Fatty acid activation in Bradyrhizobium lablabi CCBAU 23086
Subsystem of EMBL GEMs Bradyrhizobium lablabi CCBAU 23086, a genome-scale metabolic model of Bradyrhizobium lablabi CCBAU 23086. It holds 3 reactions and 4 genes.
The model file names no subsystems; reactions are grouped by the subsystem or pathway that their identifiers have in BiGG, VMH, KEGG or MetaCyc, so a group may be only a fragment of its pathway.

reaction | equation | compartment | EC | gene rule | PMID
FACOAL160: Fatty acid  CoA ligase  hexadecanoate | ATP + Coenzyme A + Hexadecanoate (n-C16:0) → AMP + Palmitoyl-CoA (n-C16:0CoA) + Diphosphate | cytosol | 6.2.1.3 | WP_057858300.1 or WP_057858687.1 or WP_057860712.1 or WP_057862692.1 | -
FACOAL161: Fatty acid  CoA ligase  hexadecenoate | ATP + Coenzyme A + Hexadecenoate (n-C16:1) → AMP + Hexadecenoyl-CoA (n-C16:1CoA) + Diphosphate | cytosol | - | WP_057858300.1 or WP_057858687.1 or WP_057862692.1 | -
FACOAL181: Fatty acid  CoA ligase  octadecenoate | ATP + Coenzyme A + Octadecenoate (n-C18:1) → AMP + Octadecenoyl-CoA (n-C18:1CoA) + Diphosphate | cytosol | - | WP_057858300.1 or WP_057858687.1 or WP_057862692.1 | -

Genes: WP_057858300.1, WP_057858687.1, WP_057860712.1, WP_057862692.1